One subsystem of AGORA2 Coprococcus eutactus ERR1022287, a genome-scale metabolic model of Coprococcus eutactus ERR1022287, version 2.01: 11 reactions and 11 genes.

1. 3-deoxy-D-arabino-heptulosonate 7-phosphate synthetase, EC 4.1.2.15
   D-Erythrose 4-phosphate + H2O + Phosphoenolpyruvate => 2-Dehydro-3-deoxy-D-arabino-heptonate 7-phosphate + phosphate  (cytosol)
   Genes: unknown gene and ERR1022287.contigs.RAST.CDS.1892 and unknown gene

2. 3-dehydroquinate synthase, EC 4.2.3.4
   2-Dehydro-3-deoxy-D-arabino-heptonate 7-phosphate => 3-Dehydroquinate + phosphate  (cytosol)
   Genes: ERR1022287.contigs.RAST.CDS.1847

3. 3-dehydroquinate dehydratase, irreversible, EC 4.2.1.10
   3-Dehydroquinate => 3-Dehydroshikimate + H2O  (cytosol)
   Genes: ERR1022287.contigs.RAST.CDS.2670

4. shikimate dehydrogenase, EC 1.1.1.25
   3-Dehydroshikimate + H+ + NADPH <=> NADP+ + Shikimate  (cytosol)
   Genes: ERR1022287.contigs.RAST.CDS.2232

5. shikimate kinase, EC 2.7.1.71
   ATP + Shikimate => ADP + H+ + Shikimate 5-phosphate  (cytosol)
   Genes: ERR1022287.contigs.RAST.CDS.1013

6. 3-phosphoshikimate 1-carboxyvinyltransferase, EC 2.5.1.19
   Phosphoenolpyruvate + Shikimate 5-phosphate <=> 5-O-(1-Carboxyvinyl)-3-phosphoshikimate + phosphate  (cytosol)
   Genes: ERR1022287.contigs.RAST.CDS.2364

7. chorismate synthase, EC 4.2.3.5
   5-O-(1-Carboxyvinyl)-3-phosphoshikimate => chorismate + phosphate  (cytosol)
   Genes: ERR1022287.contigs.RAST.CDS.1760

8. 4-hydroxy-2-oxopentanoate aldolase, EC 4.1.3.39
   4-Hydroxy-2-oxopentanoate => Acetaldehyde + Pyruvate  (cytosol)
   Genes: ERR1022287.contigs.RAST.CDS.394

9. L-arogenate:2-oxoglutarate aminotransferase, EC 2.6.1.57
   L-Arogenate + Oxaloacetate <=> L-aspartate + Prephenate  (cytosol)
   Genes: ERR1022287.contigs.RAST.CDS.2516

10. prephenate dehydratase, EC 4.2.1.51
   H+ + Prephenate => CO2 + H2O + keto-phenylpyruvate  (cytosol)
   Genes: ERR1022287.contigs.RAST.CDS.934

11. Phenylalanine Transaminase, EC 2.6.1.1, 2.6.1.42, 2.6.1.5, 2.6.1.57, 2.6.1.58, 2.6.1.9
   2-Oxoglutarate + L-phenylalanine <=> L-glutamate + keto-phenylpyruvate  (cytosol)
   Genes: ERR1022287.contigs.RAST.CDS.2516 or (unknown gene and ERR1022287.contigs.RAST.CDS.2107)

Subsystem: Phenylalanine metabolism